Organism: Perca flavescens. Proteins placed by automatic annotation (unreviewed entries).

Member: very-long-chain 3-oxoacyl-CoA synthase (EC 2.3.1.199). Genes: ELOVL5 (EPR50_G00177660, A0A484CCG2)
  a very-long-chain acyl-CoA + malonyl-CoA + H(+) = a very-long-chain 3-oxoacyl-CoA + CO2 + CoA [RHEA:32727]
  (5Z,8Z,11Z,14Z)-eicosatetraenoyl-CoA + malonyl-CoA + H(+) = (7Z,10Z,13Z,16Z)-3-oxodocosatetraenoyl-CoA + CO2 + CoA [RHEA:36475]
  (9Z,12Z,15Z)-octadecatrienoyl-CoA + malonyl-CoA + H(+) = (11Z,14Z,17Z)-3-oxoeicosatrienoyl-CoA + CO2 + CoA [RHEA:36523]
  (9Z)-octadecenoyl-CoA + malonyl-CoA + H(+) = 3-oxo-(11Z)-eicosenoyl-CoA + CO2 + CoA [RHEA:36511]
  (9Z,12Z)-octadecadienoyl-CoA + malonyl-CoA + H(+) = (11Z,14Z)-3-oxoicosa-11,14-dienoyl-CoA + CO2 + CoA [RHEA:36503]
  (11Z)-octadecenoyl-CoA + malonyl-CoA + H(+) = 3-oxo-(13Z)-eicosenoyl-CoA + CO2 + CoA [RHEA:39679]
  (9Z)-hexadecenoyl-CoA + malonyl-CoA + H(+) = 3-oxo-(11Z)-octadecenoyl-CoA + CO2 + CoA [RHEA:39675]
  (6Z,9Z,12Z,15Z)-octadecatetraenoyl-CoA + malonyl-CoA + H(+) = 3-oxo-(8Z,11Z,14Z,17Z)-eicosatetraenoyl-CoA + CO2 + CoA [RHEA:35391]
  (6Z,9Z,12Z)-octadecatrienoyl-CoA + malonyl-CoA + H(+) = 3-oxo-(8Z,11Z,14Z)-eicosatrienoyl-CoA + CO2 + CoA [RHEA:35379]
Member: acyl-CoA (8-3)-desaturase (EC 1.14.19.44). Genes: EPR50_G00088140 (A0A484D2S4), EPR50_G00088130 (A0A484D4S3)
  (8Z,11Z,14Z,17Z)-eicosatetraenoyl-CoA + 2 Fe(II)-[cytochrome b5] + O2 + 2 H(+) = (5Z,8Z,11Z,14Z,17Z)-eicosapentaenoyl-CoA + 2 Fe(III)-[cytochrome b5] + 2 H2O [RHEA:46420]

Pathway: polyunsaturated fatty acid biosynthesis (lipid metabolism) in Perca flavescens.
